Organism: Linum usitatissimum
Source: FlaxCyc enzyme list, placed on PMN pathways by enzyme name (computationally predicted pathway/genome database)

Reaction steps:
1. S-adenosyl-L-methionine + chloride => S-adenosyl-L-homocysteine + methyl chloride (EC 2.1.1.165)
   no enzyme is linked to this step in the database
2. S-adenosyl-L-methionine + iodide => S-adenosyl-L-homocysteine + methyl iodide (EC 2.1.1.165)
   enzyme: halide ion methyltransferase, encoded by LUS10027086.G
3. S-adenosyl-L-methionine + bromide => S-adenosyl-L-homocysteine + methyl bromide (EC 2.1.1.165)
   no enzyme is linked to this step in the database
   follows step 1

Genes (1): LUS10027086.G

This is the pathway methylhalides biosynthesis (plants)

Identifier: PWY-6730
Synonyms: biogenesis of methylhalides (plants)
Pathway class: Other Biosynthesis
Evidence in the reference record: computational

Summary (from the reference record of this pathway):
In recent years the destruction of the ozone layer due to the action of halogen radicals and its negative effects on earth has occupied scientific and popular imagination. Methyl halides from biogenic emissions are the main transporters of halogen radicals from the atmosphere to stratosphere. Of the halides, methyl chloride is the most abundant and is released from specific fungi and plants and by the burning of biomass. methyl bromide, which was extensively used as a soil fumigant and is known to strongly deplete stratospheric ozone, has been prohibited in recent times, but is produced by some marine organisms. methyl iodide has lesser half life that methyl chloride and methyl bromide but is known to affect the formation of marine aerosol formation and cloud condensation nuclei [PMID 10508052]. The anthropogenic, marine and terrestrial biogenic sources of halides are known [PMID 11791711, 10508052], but the mechanisms of biosynthesis are poorly understood. The enzymes involved are halide ion methyltransferase (HMT) and halide/thiol methyltransferase (HTMT). Several flowering plant families are involved in the formation of methyl halides [PMID 2371563, 7721844].
